# Lysosomal acid lipase/cholesteryl ester hydrolase (Lipa, UniProt Q9Z0M5)

Organism: Mus musculus
EC: 3.1.1.13

## Function
Crucial for the intracellular hydrolysis of cholesteryl esters and triglycerides that have been internalized via receptor-mediated endocytosis of lipoprotein particles. Important in mediating the effect of LDL (low density lipoprotein) uptake on suppression of hydroxymethylglutaryl-CoA reductase and activation of endogenous cellular cholesteryl ester formation (By similarity).

## Reactions catalysed
CE(22:2(13Z,16Z)) + Water => Cholesterol + Palmitic acid
Cholesterol + Fatty acid => Cholesterol Ester + Water